Cysteine Metabolism in Paracoccus sphaerophysae HAMBI 3106
Subsystem of EMBL GEMs Paracoccus sphaerophysae HAMBI 3106, a genome-scale metabolic model of Paracoccus sphaerophysae HAMBI 3106. It holds 9 reactions and 15 genes.
The model file names no subsystems; reactions are grouped by the subsystem or pathway that their identifiers have in BiGG, VMH, KEGG or MetaCyc, so a group may be only a fragment of its pathway.

1. Alanyl aminopeptidase (cys-gly), EC 3.4.13.18
   Cys-Gly + H2O => L-Cysteine + Glycine  (cytosol)
   Genes: WP_036716365.1 or WP_036716470.1 or WP_036717069.1

2. Sulfate adenyltransferase, EC 2.7.7.4
   ATP + GTP + H2O + Sulfate => Adenosine 5'-phosphosulfate + GDP + Phosphate + Diphosphate  (cytosol)
   Genes: WP_036717373.1

3. Adenylyl-sulfate kinase, EC 2.7.1.25
   Adenosine 5'-phosphosulfate + ATP => ADP + H+ + 3'-Phosphoadenylyl sulfate  (cytosol)

4. Phosphoadenylyl-sulfate reductase (thioredoxin), EC 1.8.4.8
   3'-Phosphoadenylyl sulfate + Reduced thioredoxin => 2 H+ + Adenosine 3',5'-bisphosphate + Sulfite + Oxidized thioredoxin  (cytosol)
   Genes: WP_036716685.1 or WP_036720006.1 or WP_084115922.1

5. 3',5'-bisphosphate nucleotidase, EC 3.1.3.7
   H2O + Adenosine 3',5'-bisphosphate => AMP + Phosphate  (cytosol)
   Genes: WP_036718936.1 or WP_036720878.1 or WP_036721170.1

6. Phosphoadenylyl-sulfate reductase (glutaredoxin), EC 1.8.4.8
   Glutaredoxin (reduced) + 3'-Phosphoadenylyl sulfate => Glutaredoxin (oxidized) + 2 H+ + Adenosine 3',5'-bisphosphate + Sulfite  (cytosol)
   Genes: WP_036718972.1

7. Serine O-acetyltransferase, EC 2.3.1.30
   Acetyl-CoA + L-Serine <=> O-Acetyl-L-serine + CoA  (cytosol)
   Genes: WP_036721690.1

8. Cysteine synthase, EC 2.5.1.65
   O-Acetyl-L-serine + Hydrogen sulfide => Acetate + L-Cysteine + H+  (cytosol)
   Genes: WP_036718282.1 or WP_036719525.1

9. O-acetyl-L-serine sulfhydrylase, EC 2.5.1.47
   O-Acetyl-L-serine + Thiosulfate => Acetate + S-Sulfo-L-cysteine  (cytosol)
   Genes: WP_036718746.1

Genes: WP_036716365.1, WP_036716470.1, WP_036717069.1, WP_036718936.1, WP_036720878.1, WP_036721170.1, WP_036718282.1, WP_036719525.1, WP_036716685.1, WP_036720006.1, WP_084115922.1, WP_036718972.1, WP_036717373.1, WP_036721690.1, WP_036718746.1